EMBL GEMs Ochrobactrum pseudogrignonense K8: Sulfur metabolism
Organism: Ochrobactrum pseudogrignonense K8
4 reactions and 3 genes.
The model file names no subsystems; reactions are grouped by the subsystem or pathway that their identifiers have in BiGG, VMH, KEGG or MetaCyc, so a group may be only a fragment of its pathway.

1. Adenosine 5'-phosphosulfate reductase;, EC 1.8.4.10
   Adenosine 5'-phosphosulfate + Reduced thioredoxin -> AMP + 2 H+ + Sulfite + Oxidized thioredoxin  (cytosol)
   Genes: WP_064322358.1

2. FMNH2 dependent monooxygenase
   Reduced FMN + O2 + Taurine -> Aminoacetaldehyde + FMN + H+ + H2O + Sulfite  (cytosol)
   Genes: WP_064321663.1

3. Aminoacetaldehyde oxidation
   Aminoacetaldehyde + H2O + NAD+ -> Glycine + 2 H+ + NADH  (cytosol)
   Genes: adh [WP_064320092_1]

4. Metanesulfonate reductase  NADPH2, EC 1.8.2.2
   3 H2O + 3 NADP+ + Methanethiol <-> 4 H+ + Methanesulfonate + 3 NADPH  (cytosol)